L-histidine biosynthesis in Paenibacillus glucanolyticus

Class: Amino-acid biosynthesis. Proteins placed by automatic annotation (unreviewed entries).

Sub-pathway: L-histidine from 5-phospho-alpha-D-ribose 1-diphosphate
Step 1 of 9: ATP phosphoribosyltransferase (EC 2.4.2.17). Genes: hisG (AWU65_10620, A0A163J3E3)
  1-(5-phospho-beta-D-ribosyl)-ATP + diphosphate = 5-phospho-alpha-D-ribose 1-diphosphate + ATP [RHEA:18473]
Step 3 of 9: phosphoribosyl-AMP cyclohydrolase (EC 3.5.4.19); phosphoribosyl-ATP diphosphatase (EC 3.6.1.31). Genes: hisI (AWU65_10650, A0A163J3P6)
  1-(5-phospho-beta-D-ribosyl)-5'-AMP + H2O = 1-(5-phospho-beta-D-ribosyl)-5-[(5-phospho-beta-D-ribosylamino)methylideneamino]imidazole-4-carboxamide [RHEA:20049]
  1-(5-phospho-beta-D-ribosyl)-ATP + H2O = 1-(5-phospho-beta-D-ribosyl)-5'-AMP + diphosphate + H(+) [RHEA:22828]
Step 4 of 9: 1-(5-phosphoribosyl)-5-[(5-phosphoribosylamino)methylideneamino]imidazole-4-carboxamide isomerase (EC 5.3.1.16). Genes: hisA (AWU65_10640, A0A163J3L8)
  1-(5-phospho-beta-D-ribosyl)-5-[(5-phospho-beta-D-ribosylamino)methylideneamino]imidazole-4-carboxamide = 5-[(5-phospho-1-deoxy-D-ribulos-1-ylimino)methylamino]-1-(5-phospho-beta-D-ribosyl)imidazole-4-carboxamide [RHEA:15469]
Step 5 of 9: imidazole glycerol-phosphate synthase (EC 4.3.2.10). Genes: hisF (AWU65_10645, A0A163J3N8)
  5-[(5-phospho-1-deoxy-D-ribulos-1-ylimino)methylamino]-1-(5-phospho-beta-D-ribosyl)imidazole-4-carboxamide + L-glutamine = D-erythro-1-(imidazol-4-yl)glycerol 3-phosphate + 5-amino-1-(5-phospho-beta-D-ribosyl)imidazole-4-carboxamide + L-glutamate + H(+) [RHEA:24793]
Step 5 of 9: imidazole glycerol-phosphate synthase (EC 4.3.2.10); glutaminase (EC 3.5.1.2). Genes: hisH (AWU65_10635, A0A163J3I3)
  5-[(5-phospho-1-deoxy-D-ribulos-1-ylimino)methylamino]-1-(5-phospho-beta-D-ribosyl)imidazole-4-carboxamide + L-glutamine = D-erythro-1-(imidazol-4-yl)glycerol 3-phosphate + 5-amino-1-(5-phospho-beta-D-ribosyl)imidazole-4-carboxamide + L-glutamate + H(+) [RHEA:24793]
  L-glutamine + H2O = L-glutamate + NH4(+) [RHEA:15889]
Step 6 of 9: imidazoleglycerol-phosphate dehydratase (EC 4.2.1.19). Genes: hisB (AWU65_10630, A0A163J3G7)
  D-erythro-1-(imidazol-4-yl)glycerol 3-phosphate = 3-(imidazol-4-yl)-2-oxopropyl phosphate + H2O [RHEA:11040]
Step 7 of 9: histidinol-phosphate transaminase (EC 2.6.1.9). Genes: hisC (AWU65_01320, A0A163DKG3), hisC (AWU65_20255, A0A163LFS4)
  L-histidinol phosphate + 2-oxoglutarate = 3-(imidazol-4-yl)-2-oxopropyl phosphate + L-glutamate [RHEA:23744]
Step 8 of 9: histidinol-phosphatase (EC 3.1.3.15). Genes: AWU65_04800 (A0A163H3L3), AWU65_10655 (A0A163J3Q4)
  L-histidinol phosphate + H2O = L-histidinol + phosphate [RHEA:14465]
Step 9 of 9: histidinol dehydrogenase (EC 1.1.1.23). Genes: hisD (AWU65_10625, A0A163J3F6)
  L-histidinol + 2 NAD(+) + H2O = L-histidine + 2 NADH + 3 H(+) [RHEA:20641]

Not placed at a step:
Other members. Genes: hisZ (AWU65_10615, A0A163J3B7)
